A KEGG organism pathway
Organism: Citrobacter rodentium (Prokaryotes > Bacteria > Enterobacteria > Citrobacter)
Genes are placed on KEGG's reference pathway by orthology. The organism may not use every step.

## Reactions
  L-Glutamate => L-Glutamyl 5-phosphate. ATP + L-Glutamate <=> ADP + L-Glutamyl 5-phosphate (R00239, EC 2.7.2.11). Catalysed by glutamate 5-kinase: proB (ROD_03371).
  L-Glutamyl 5-phosphate => L-Glutamate 5-semialdehyde. L-Glutamate 5-semialdehyde + Orthophosphate + NADP+ <=> L-Glutamyl 5-phosphate + NADPH + H+ (R03313, EC 1.2.1.41). Catalysed by glutamate-5-semialdehyde dehydrogenase: proA (ROD_03381).

Name of this pathway: Carbapenem biosynthesis - Citrobacter rodentium
KEGG pathway cro00332
Class: Metabolism > Biosynthesis of other secondary metabolites

Carbapenems are broad-spectrum beta-lactam antibiotics, which are often considered as the antibiotics of last resort. A naturally occurring carbapenem, thienamycin, was first discovered in Streptomyces cattleya. This diagram shows how a simple carbapenem, carbapenem-3-carboxylate, is synthesized from malonyl-CoA and pyrroline-5-carboxylate. For structurally complex carbapenems, such as thienamycin, olivanic acid, epi-thienamycin and carbapenems of the OA-6129 group, uncertainty remains about the mechanism and timing for the inversion of the C-5 carbapenam bridgehead, the desaturation of the C-2/C-3 bond and the attachment of the C-2 and C-6 side chains.
